2605433.3 (emmamglass/ProbioticsAndWomensHealth), a genome-scale metabolic model of Sphingobacterium phlebotomi: subsystems with one or two reactions
The model file names no subsystems; reactions are grouped by the subsystem or pathway that their identifiers have in BiGG, VMH, KEGG or MetaCyc, so a group may be only a fragment of its pathway.
Identifiers like spsc:E2P86_15175 are KEGG genes, often of other species, which seem to stand in for this genome's matching genes.

C5-Branched dibasic acid metabolism
1. Itaconate--CoA ligase (ADP-forming) (rxn30152_c), EC 6.2.1.5
   Itaconate + ATP + CoA <-> Itaconyl-CoA + ADP + Phosphate  (cytosol)
   Genes: spsc:E2P86_15175 or spsc:E2P86_04565

Kdo transfer to lipid IVA III (Chlamydia)
1. Cmp-3-Deoxy-D-Manno-Oct-2-Ulosonate:(Kdo)2-Lipid Iva 3-Deoxy-D-Manno-Oct-2-Ulosonate Transferase [(2->8) Glycosidic Bond-Forming] (rxn16607_c), EC 2.4.99.14
   CMP-KDO + kdo2-lipid iva <-> Kdo3-lipid IVA + CMP + H+  (cytosol)
   Genes: hhl:Halha_2401 or spsc:E2P86_16735

citrate lyase activation
1. Atp:3'-Dephospho-Coa 5-Triphosphoribosyltransferase (rxn09320_c), EC 2.4.2.52, 2.7.8.25
   Dephospho-CoA + ATP <-> 2'-(5''-triphosphoribosyl)-3'-dephospho-CoA + Adenine  (cytosol)
   Genes: auh:AWM75_07060

pyruvate fermentation to acetate and lactate I
1. Pyruvate Dehydrogenase (rxn30418_c), EC 1.2.1.-, 1.2.1.M10, 1.2.4.1
   NAD + CoA + Pyruvate <-> Acetyl-CoA + NADH + CO2  (cytosol)
   Genes: spsc:E2P86_15145 or spsc:E2P86_15130 or sphz:E3D81_00190 or spsc:E2P86_02020 or sphz:E3D81_02775

superpathway of cytosolic glycolysis (plants), pyruvate dehydrogenase and TCA cycle
1. 2-Oxoglutarate dehydrogenase complex (rxn17745_c), EC 1.2.1.M9, 1.2.4.2, 1.8.1.4
   NAD + CoA + 2-Oxoglutarate <-> NADH + CO2 + Succinyl-CoA  (cytosol)
   Genes: spsc:E2P86_15145 or spsc:E2P86_13240 or spsc:E2P86_13235 or spsc:E2P86_15130 or spsc:E2P86_05065

4-hydroxyphenylacetate degradation
1. 4-Hydroxy-2-Oxo-Heptandioate Succinate Semialdehyde-Lyase (Pyruvate-Forming) (rxn01202_c), EC 4.1.2.-, 4.1.2.52
   4-Hydroxy-2-ketopimelate <-> Pyruvate + 4-Oxobutanoate  (cytosol)
   Genes: dfe:Dfer_1896

Biosynthesis of unsaturated fatty acids
1. rxn07573 (rxn07573_c), EC 1.1.1.-
   3-Oxostearoyl-CoA + NADPH + H+ <-> 3-Hydroxystearoyl-CoA + NADP  (cytosol)
   Genes: crn:CAR_c05720 or nia:A8C56_19505 or dwd:DSCW_59070 or mep:MPQ_2424 or cbe:Cbei_3904 or spsc:E2P86_11825 or salt:AO058_07085 or plw:D5F53_31075 or win:WPG_0611 or cpip:CJF12_09180 or sphn:BV902_11040 or tte:TTE1472

lactose degradation II
1. 3-Ketolactose Hydrolase (rxn38162_c), EC 3.2.1.23
   3-Ketolactose + H2O <-> 3-Keto-beta-D-galactose + beta-D-Glucose  (cytosol)
   Genes: alus:STSP2_02529 or sphn:BV902_25715 or lrs:PX52LOC_03356 or tsc:TSC_c19250 or sphe:GFH32_12385 or alus:STSP2_02709 or tes:BW730_09005 or sphn:BV902_25640 or psn:Pedsa_3402 or vbh:CMV30_05015 or spdr:G6053_27770 or tit:Thit_0052 or col:AM608_08685 or tte:TTE0061 or vbc:C5Q97_08655

superpathway of (Kdo)2-lipid A biosynthesis
1. D-Arabinose-5-Phosphate Aldose-Ketose-Isomerase (rxn32044_c), EC 5.3.1.13
   D-Ribulose5-phosphate <-> D-Arabinose5-phosphate  (cytosol)
   Genes: spsc:E2P86_07570 or rba:RB9823

Naphthalene degradation
1. Alcohol:Nad+ Oxidoreductase (rxn31891_c), EC 1.1.1.1
   (2-Naphthyl)methanol + NAD <-> 2-Naphthaldehyde + NADH + H+  (cytosol)
   Genes: btk:BT9727_0165 or ret:RHE_PB00029 or ene:ENT_01630 or gmc:GY4MC1_3092 or bpe:BP0777
2. 1-Hydroxymethylnaphthalene:Nad+ Oxidoreductase (rxn04726_c), EC 1.1.1.1
   1-Naphthalenemethanol + NAD <-> 1-Naphthaldehyde + NADH + H+  (cytosol)
   Genes: btk:BT9727_0165 or ret:RHE_PB00029 or ene:ENT_01630 or gmc:GY4MC1_3092 or bpe:BP0777

Steroid hormone biosynthesis
1. Estrone 3-sulfate sulfohydrolase (rxn02798_c), EC 3.1.6.1, 3.1.6.2
   Estrone 3-sulfate + H2O -> Estrone + Sulfate + H+  (cytosol)
   Genes: agd:FRZ59_08675

beta-alanine biosynthesis II
1. Propionate--Coa Ligase (rxn28089_c), EC 6.2.1.1, 6.2.1.17
   ATP + CoA + Propionate -> Propionyl-CoA + PPi + AMP + H+  (cytosol)
   Genes: spsc:E2P86_14690 or mrb:Mrub_1301

Synthesis and degradation of ketone bodies
1. Hydroxymethylglutaryl Coenzyme A Lyase (rxn27937_c), EC 4.1.3.4
   HMG-CoA -> Acetyl-CoA + Acetoacetate  (cytosol)
   Genes: spsc:E2P86_18075
2. 3-Hydroxybutanoate:Nad+ Oxidoreductase, Glyoxysome (rxn34633_c), EC 1.1.1.30
   (R)-3-Hydroxybutanoate + NAD <-> NADH + H+ + Acetoacetate  (cytosol)
   Genes: ggh:GHH_c20430

enterobacterial common antigen biosynthesis
1. Udp-N-Acetyl-D-Glucosamine:Undecaprenyl-Phosphate N-Acetyl-D-Glucosamine Phosphotransferase (rxn08040_c), EC 2.7.8.33
   UDP-N-acetylglucosamine + Undecaprenylphosphate <-> Undecaprenyl diphospho N-acetyl-glucosamine + UMP  (cytosol)
   Genes: emg:BBD33_06670 or gur:Gura_3046 or ffa:FFWV33_16615 or smiz:4412673_03816

Butirosin and neomycin biosynthesis
1. FMN reductase (rxn13939_c), EC 1.5.1.-, 1.5.1.29, 1.5.1.38
   NADPH + FMN + H+ <-> NADP + FMNH2  (cytosol)
   Genes: and:GRQ40_14265
2. FMNH2:NAD+ oxidoreductase (rxn03974_c), EC 1.5.1.-, 1.5.1.29, 1.5.1.39
   NAD + FMNH2 <-> NADH + FMN + H+  (cytosol)
   Genes: ljo:LJ_0548

base-degraded thiamine salvage
1. 4-amino-5-aminomethyl-2-methylpyrimidine aminohydrolase (rxn16839_c), EC 3.5.99.2
   NH3 + Toxopyrimidine -> (4-amino-2-methylpyrimidin-5-yl)methanaminium + H2O + H+  (cytosol)
   Genes: fse:DI487_11115

Penicillin and cephalosporin biosynthesis
1. Cephalosporin-C acetylhdrolase (rxn02196_c), EC 3.1.1.41
   Cephalosporin C + H2O <-> Deacetylcephalosporin C + Acetate + H+  (cytosol)
   Genes: ppsc:EHS13_11870 or sphe:GFH32_10660 or tco:Theco_0558

superpathway of seleno-compound metabolism
1. O3-Acetyl-L-serine acetate-lyase (adding hydrogen sulfide) (rxn35480_c), EC 2.5.1.47
   O-Acetyl-L-serine + Selenide <-> Selenocysteine + Acetate  (cytosol)
   Genes: spsc:E2P86_00685 or fis:FIS3754_18060 or pfla:Pflav_073950

Biosynthesis of type II polyketide products
1. R09354 (rxn16195_c)
   Plicamycin -> 4'-keto-mithramycin + 2 H+  (cytosol)
   Genes: ag:CAK50787

Carbon fixation pathways in prokaryotes
1. Propanoyl-Coa:Nadp+ 2-Oxidoreductase, Nucleus (rxn35427_c), EC 1.3.1.-, 1.3.1.84
   NADP + Propionyl-CoA <-> NADPH + H+ + Acrylyl-CoA  (cytosol)
   Genes: sphn:BV902_17455 or sur:STAUR_8160

Glycosphingolipid biosynthesis - ganglio series
1. N-Acetyl-D-galactosaminyl-(N-acetylneuraminyl)-D-galactosyl-D- glucosylceramide N-acetylhexosaminohydrolase (rxn15478_c), EC 3.2.1.52
   GM2 + H2O <-> N-Acetyl-beta-D-galactosamine + GM3  (cytosol)
   Genes: spsc:E2P86_16245 or erm:EYR00_13265 or phe:Phep_0434 or phy:AJ81_06960 or gdj:Gdia_1396 or pej:FYC62_06760

Ether lipid metabolism
1. R07385 (rxn33140_c), EC 3.1.4.4
   Plasmenylethanolamine + H2O <-> 2-Acyl-1-(1-alkenyl)-sn-glycero-3-phosphate + H+ + Aminoethanol  (cytosol)
   Genes: dex:HWD60_04795 or tam:Theam_0652
2. Plasmenylethanolamine ethanolamine phosphohydrolase (rxn31520_c), EC 3.1.4.3
   H2O + Plasmenylethanolamine <-> 1-Alkenyl-2-acylglycerol + H+ + Phosphoethanolamine  (cytosol)
   Genes: shg:Sph21_1769 or psn:Pedsa_3462 or sphn:BV902_05540

Biosynthesis of type II polyketide backbone
1. R09259 (rxn16119_c)
   3,5,7,9,11,13,15-Heptaoxo-hexadecanoyl-[acp] <-> 7,9,12-Octaketide intermediate 1  (cytosol)
   Genes: kphy:AOZ06_32105

Ethylbenzene degradation
1. R05506 (rxn33363_c), EC 2.3.1.-, 2.3.1.16
   Benzoyl acetyl-CoA + CoA <-> Benzoyl-CoA + Acetyl-CoA  (cytosol)
   Genes: sht:KO02_20655

molybdenum cofactor biosynthesis
1. ATP:molybdopterin adenylyltransferase (rxn16574_c), EC 2.7.7.75
   Molybdopterin + ATP <-> 5'-O-{[({[(5aR,8R,9aR)-2-amino-4-oxo-6-sulfanyl-7-sulfido-3,5,5a,8,9a,10-hexahydro-4H-pyrano[3,2-g]pteridin-8-yl]methoxy}phosphinato)oxy]phosphinato}adenosine + PPi  (cytosol)
   Genes: hhl:Halha_1247
2. Adenylyl-Molybdopterin:Molybdate Molybdate Transferase (Amp-Forming) (rxn16583_c), EC 2.10.1.1
   Molybdate + 5'-O-{[({[(5aR,8R,9aR)-2-amino-4-oxo-6-sulfanyl-7-sulfido-3,5,5a,8,9a,10-hexahydro-4H-pyrano[3,2-g]pteridin-8-yl]methoxy}phosphinato)oxy]phosphinato}adenosine + H+ <-> Mo-molybdopterin + H2O + AMP  (cytosol)
   Genes: iva:Isova_2221 or aai:AARI_04680 or smiz:4412673_03567

Steroid degradation
1. 3-Hydroxy-9,10-Secoandrosta-1,3,5(10)-Triene-9,17-Dione,Fmnh2:Oxygen Oxidoreductase (rxn16660_c), EC 1.14.14.12
   3-HSA + O2 + FMNH2 -> 3,4-Dihydroxy-9,10-secoandrosta-1,3,5(10)-triene-9,17-dione + H2O + FMN  (cytosol)
   Genes: ami:Amir_4085

D-Alanine metabolism
1. ALAR (rxn38030_c), EC 5.1.1.1
   L-Alanine <-> D-Alanine  (cytosol)
   Genes: fbe:FF125_00485
2. ALAALAr (rxn38070_c), EC 6.3.2.4
   ATP + 2 D-Alanine -> ADP + Phosphate + H+ + Ala-Ala  (cytosol)
   Genes: sht:KO02_04670 or hhy:Halhy_2387

acetyl-CoA fermentation to butanoate II
1. (S)-3-Hydroxybutanoyl-CoA:NADP+ oxidoreductase (rxn03861_c), EC 1.1.1.157, 1.1.1.36
   3-Hydroxybutanoyl-CoA + NADP <-> NADPH + H+ + Acetoacetyl-CoA  (cytosol)
   Genes: cmr:Cycma_0132 or fgg:FSB75_00315

4-hydroxymandelate degradation
1. (S)-4-Hydroxymandelate racemase (rxn02904_c), EC 5.1.2.2
   (S)-4-Hydroxymandelate <-> (R)-4-Hydroxymandelate  (cytosol)
   Genes: bbet:F8237_10760

Xylene degradation
1. 4-Methylcatechol:oxygen 2,3-oxidoreductase(decyclizing) (rxn03607_c), EC 1.13.11.2
   4-Methylcatechol + O2 -> 2-Hydroxy-5-methyl-cis,cis-muconic semialdehyde + H+  (cytosol)
   Genes: sdj:NCTC13534_00262
2. 3-Methylcatechol:oxygen 2,3-oxidoreductase(decyclizing) (rxn02861_c), EC 1.13.11.2
   3-Methylcatechol + O2 -> 2-Hydroxy-6-oxo-hept-2,4-dienoate + H+  (cytosol)
   Genes: sdj:NCTC13534_00262

cyanate degradation
1. Carbonic acid hydro-lyase (rxn37640_c), EC 4.2.1.1
   H+ + H2CO3 <-> H2O + CO2  (cytosol)
   Genes: smiz:4412673_03485 or alg:AQULUS_11450 or scn:Solca_1877

Bisphenol degradation
1. 4-Hydroxyacetophenone Monooxygenase (rxn17099_c), EC 1.14.13.84
   4'-Hydroxyacetophenone + NADPH + O2 -> 4-Hydroxyphenylacetate + H2O + NADP  (cytosol)
   Genes: mthn:4412656_00667

Taurine and hypotaurine metabolism
1. (5-L-Glutamyl)-Peptide:Taurine 5-Glutamyltransferase (rxn06025_c), EC 2.3.2.2
   (5-L-Glutamyl)-peptide + Taurine <-> 5-Glutamyl-taurine + Peptide  (cytosol)
   Genes: sphe:GFH32_16070

S-methyl-5'-thioadenosine degradation III
1. S-Methyl-5'-Thioadenosine Amidohydrolase (rxn16503_c), EC 3.5.4.31
   H2O + H+ + 5-Methylthioadenosine <-> 5'-Deoxy-5'-methylthioinosine + NH3  (cytosol)
   Genes: hadh:FRZ61_46520

N-Glycan biosynthesis
1. GDPmannose:dolichyl-phosphate O-beta-D-mannosyltransferase (rxn05918_c), EC 2.4.1.83
   Dolichyl phosphate + H+ + GDP-mannose <-> Dolichyl phosphate D-mannose + GDP  (cytosol)
   Genes: spsc:E2P86_12130 or bvo:Pan97_49090

Lipoic acid metabolism
1. octanoyl-[acp]:protein N6-octanoyltransferase (rxn07580_c), EC 2.3.1.181
   Apoprotein + Octanoyl-ACP <-> Protein N6-(octanoyl)lysine + H+ + ACP  (cytosol)
   Genes: sphz:E3D81_01265 or pcre:NCTC12858_00622

Phosphonate and phosphinate metabolism
1. Phosphonoacetate phosphonohydrolase (rxn00228_c), EC 3.11.1.2
   Fosfonet + H2O -> Phosphate + Acetate + H+  (cytosol)
   Genes: sphx:E5675_16840

mannosylfructose biosynthesis
1. GDP-mannose: D-fructose-6-phosphate 2-alpha-D-mannosyltransferase (rxn15878_c), EC 2.4.1.246
   GDP-mannose + 6-O-phosphonato-beta-D-fructofuranose <-> Mannosylfructose 6-phosphate + GDP  (cytosol)
   Genes: mesm:EJ066_25975

nylon-6 oligomer degradation
1. N-(6-Aminohexanoyl)-6-aminohexanoate amidohydrolase (rxn00044_c), EC 3.5.1.46
   N-(6-Aminohexanoyl)-6-aminohexanoate + H2O <-> 2 Epsilcapramine  (cytosol)
   Genes: arr:ARUE_c40930

Polyketide sugar unit biosynthesis
1. dTDP-4-oxo-2,6-dideoxy-D-glucose:NADP+ 3-oxidoreductase (rxn14275_c), EC 1.1.1.-
   dTDP-3,4-dioxo-2,6-dideoxy-D-glucose + NADPH + H+ <-> dTDP-4-oxo-2,6-dideoxy-D-glucose + NADP  (cytosol)
   Genes: pmq:PM3016_4486

L-methionine biosynthesis IV (archaea)
1. rxn41427_c, EC 2.8.1.m
   2 Reduced-ferredoxins + 3 H+ + H2S + L-Aspartate4-semialdehyde <-> 2 Oxidized-ferredoxins + H2O + Homocysteine  (cytosol)

L-leucine degradation I
1. 4-Methyl-2-Oxopentanoate:Nad+ Oxidoreductase (Coa-Mehtylpropanoylating) (rxn01207_c), EC 1.2.1.25
   NAD + CoA + 4MOP <-> Isovaleryl-CoA + NADH + CO2  (cytosol)

nitrate reduction I (denitrification)
1. Trans-Rxn0-239.Cp (rxn09004_c)
   Nitrite [extracellular] + Nitrate [extracellular] <-> Nitrite [cytosol] + Nitrate [cytosol]

iron reduction and absorption
1. RXN-9458.ce (rxn25583_c)
   2 Fe2+ [extracellular] <-> 2 Fe2+ [cytosol]

L-lysine degradation VI
1. L-Lysine:2-Oxoglutarate 6-Aminotransferase (rxn39268_c)
   2-Oxoglutarate + L-Lysine <-> L-Glutamate + Allysine  (cytosol)

nitrogen fixation I (ferredoxin)
1. NITROGENASE-RXN (rxn20289_c), EC 1.18.6.1
   16 H2O + 16 ATP + N2 + 8 Reduced-ferredoxins <-> 16 ADP + 16 Phosphate + 2 NH3 + 6 H+ + H2 + 8 Oxidized-ferredoxins  (cytosol)